Pathway: Phenylalanine metabolism - Novibacillus thermophilus
KEGG pathway ntr00360
Organism: Novibacillus thermophilus (Prokaryotes > Bacteria > Bacilli > Novibacillus)
Derived from the reference map by orthology, which does not show that the pathway is active here.
Class: Metabolism > Amino acid metabolism

## Reactions
- (3S)-3-Hydroxyadipyl-CoA => 3-Oxoadipyl-CoA. (3S)-3-Hydroxyadipyl-CoA + NAD+ <=> 3-Oxoadipyl-CoA + NADH + H+ (R06941, EC 1.1.1.157). Catalysed by 3-hydroxybutyryl-CoA dehydrogenase: B0W44_11685, B0W44_17185.
- Phenylacetyl-CoA => Phenylacetic acid. Phenylacetyl-CoA + H2O <=> Phenylacetic acid + CoA (R09840, EC 3.1.2.-). Catalysed by acyl-CoA thioesterase: B0W44_10965.
- Phenylpyruvate <=> L-Phenylalanine. L-Phenylalanine + 2-Oxoglutarate <=> Phenylpyruvate + L-Glutamate (R00694, EC 2.6.1.9). Catalysed by histidinol-phosphate aminotransferase: B0W44_01325, B0W44_14065.
- D-Phenylalanine <=> Phenylpyruvate. D-Phenylalanine + 2-Oxoglutarate <=> Phenylpyruvate + D-Glutamate (R01582, EC 2.6.1.21). Catalysed by D-alanine transaminase: B0W44_13200, B0W44_05555.
- 2-Phenylacetamide => Phenylacetic acid. 2-Phenylacetamide + H2O <=> Phenylacetic acid + Ammonia (R02540, EC 3.5.1.4). Catalysed by amidase: B0W44_08300.
